Pathway: SNARE interactions in vesicular transport - Zootoca vivipara (common lizard)
KEGG pathway zvi04130
Organism: Zootoca vivipara (common lizard) (Eukaryotes > Animals > Reptiles > Squamata)
Derived from the reference map by orthology, which does not show that the pathway is active here.
Class: Genetic Information Processing > Folding, sorting and degradation

Interactions and regulation (reference wiring, genes placed by orthology):
  VAMP1 group (VAMP1, VAMP2, VAMP3, 118093784 [VAMP2]) activates the complex of SNAP23 + STX1A group (STX1A, STX2, STX3, STX1B, STX4, 118094060 [STX1B_2_3]).
  VAMP4 activates the complex of SNAP23 + STX1A group.
  VAMP4 activates the complex of STX16 + STX6 + VTI1B/VTI1A.
  YKT6 activates the complex of VTI1B/VTI1A + STX8 + STX7.
  BET1L/BET1 activates the complex of GOSR2 + STX5.

Genes:
  STX1A (118096976): syntaxin 1A [K04560]
  STX2 (118075545): syntaxin-2 isoform X1 [K08486]
  STX3 (118089547): syntaxin-3 isoform X1 [K08486]
  118094060: syntaxin-1A-like [K08486]
  STX1B (118094778): syntaxin-1B [K08486]
  STX11 (118082037): syntaxin 11 [K08487]
  STX19 (118084816): syntaxin 11 [K08487]
  STX7 (118082093): syntaxin-7 [K08488]
  STX16 (118088793): syntaxin 16 [K08489]
  STX5 (118076162): syntaxin 5 [K08490]
  STX17 (118090357): syntaxin 17 [K08491]
  STX18 (118083564): syntaxin 18 [K08492]
  VTI1B (118084358): vesicle transport through interaction with t-SNAREs 1 [K08493]
  VTI1A (118093393): vesicle transport through interaction with t-SNAREs 1 [K08493]
  GOSR1 (118097050): Golgi SNAP receptor complex member 1 [K08495]
  GOSR2 (118095096): Golgi SNAP receptor complex member 2 [K08496]
  BNIP1 (118080302): protein transport protein SEC20 [K08497]
  STX6 (118088974): syntaxin 6 [K08498]
  STX8 (118079926): syntaxin 8 [K08501]
  BET1L (118088935): blocked early in transport 1 [K08504]
  BET1 (118091710): blocked early in transport 1 [K08504]
  USE1 (118085923): unconventional SNARE in the endoplasmic reticulum protein 1 [K08507]
  SNAP23 (118083653): synaptosomal-associated protein 23 [K08508]
  SNAP29 (118075539): synaptosomal-associated protein 29 [K08509]
  VAMP1 (118075275): vesicle-associated membrane protein 1 [K08510]
  VAMP8 (118086702): vesicle-associated membrane protein 8 [K08512]
  VAMP4 (118088980): vesicle-associated membrane protein 4 [K08513]
  VAMP5 (118087479): vesicle-associated membrane protein 5 [K08514]
  VAMP7 (118084369): vesicle-associated membrane protein 7 [K08515]
  YKT6 (118096837): synaptobrevin homolog YKT6 [K08516]
  STX4 (118094683): syntaxin-4 [K13502]
  118093784: vesicle-associated membrane protein 2 [K13504]
  VAMP2 (118094270): vesicle-associated membrane protein 2 [K13504]
  VAMP3 (118087565): vesicle-associated membrane protein 3 [K13505]
